Organism: Streptococcus pasteurianus ATCC 43144. Proteins placed by automatic annotation (unreviewed entries).

Other members. Genes: efp (SGPB_1728, F5X385)

Pathway: polypeptide chain elongation (protein biosynthesis) in Streptococcus pasteurianus ATCC 43144.
